Organism: Acer truncatum
Source: MapMan bin assignment (PLAZA 5.0)

Component POP1 (2):
Atru.chr5.975 Atru.chr9.1365

Component RPP30/POP2 (1):
Atru.chr3.3782

Component RPP38/POP3 (1):
Atru.chr5.861

Component RPP29/POP4 (1):
Atru.chr8.2559

Component RPP14/POP5 (2):
Atru.chr12.2528, Atru.chr12.2505

Component RPP25/POP6 or RPP20/POP7 (5):
Atru.chr13.2065 Atru.chr13.233 Atru.chr4.662 Atru.chr5.2010 Atru.chr6.1009

Component RPP21 (1):
Atru.chr9.2192

MapMan bin: RNA processing > ribonuclease activities > RNA-dependent RNase P complex
Identifier: 16.6.3
Parent bin: RNA processing > ribonuclease activities
Child terms with annotated genes: RNA processing > ribonuclease activities > RNA-dependent RNase P complex > component POP1 (2); RNA processing > ribonuclease activities > RNA-dependent RNase P complex > component RPP30/POP2 (1); RNA processing > ribonuclease activities > RNA-dependent RNase P complex > component RPP38/POP3 (1); RNA processing > ribonuclease activities > RNA-dependent RNase P complex > component RPP29/POP4 (1); RNA processing > ribonuclease activities > RNA-dependent RNase P complex > component RPP14/POP5 (2); RNA processing > ribonuclease activities > RNA-dependent RNase P complex > component RPP25/POP6 or RPP20/POP7 (5); RNA processing > ribonuclease activities > RNA-dependent RNase P complex > component RPP21 (1)
